Organism: Mycobacterium cookii. Proteins placed by automatic annotation (unreviewed entries).

Sub-pathway: CDP-diacylglycerol from sn-glycerol 3-phosphate
Step 3 of 3: phosphatidate cytidylyltransferase (EC 2.7.7.41). Genes: cdsA (MCOO_00640, A0A7I7KQQ9)
  a 1,2-diacyl-sn-glycero-3-phosphate + CTP + H(+) = a CDP-1,2-diacyl-sn-glycerol + diphosphate [RHEA:16229]

Pathway: CDP-diacylglycerol biosynthesis (phospholipid metabolism) in Mycobacterium cookii.
